Organism: Thomasclavelia cocleata. Proteins placed by automatic annotation (unreviewed entries).

Sub-pathway: NH(3) and pyruvate from L-alanine
Step 1 of 1: alanine dehydrogenase (EC 1.4.1.1). Genes: SAMN04489758_1662 (A0A1I0HXN0)
  L-alanine + NAD(+) + H2O = pyruvate + NH4(+) + NADH + H(+) [RHEA:18405]

Pathway: L-alanine degradation via dehydrogenase pathway (amino-acid degradation) in Thomasclavelia cocleata.
